Pathway: Fatty acid degradation - Qipengyuania algicola
KEGG pathway qid00071
Organism: Qipengyuania algicola (Prokaryotes > Bacteria > Alphaproteobacteria > Qipengyuania)
The steps and any description are KEGG's general ones. This genome's genes are matched to them by orthology.
Only part of this genome's gene assignments is listed here.
Class: Metabolism > Lipid metabolism

## Reactions
Primary alcohol <=> Aldehyde. Primary alcohol + NAD+ <=> Aldehyde + NADH + H+ (R00623, EC 1.1.1.1). Catalysed by S-(hydroxymethyl)glutathione dehydrogenase / alcohol dehydrogenase: ACFCW2_03590.
